A KEGG organism pathway
Organism: Zymomonas mobilis subsp. mobilis CP4 = NRRL B-14023 (Prokaryotes > Bacteria > Alphaproteobacteria > Zymomonas)
The steps and any description are KEGG's general ones. This genome's genes are matched to them by orthology.

## Genes
rpoB (A265_00560): DNA-directed RNA polymerase subunit beta [K03043; EC 2.7.7.6]
rpoC (A265_00559): DNA-directed RNA polymerase subunit beta' [K03046; EC 2.7.7.6]
rpoA (A265_00730): DNA-directed RNA polymerase subunit alpha [K03040; EC 2.7.7.6]
rpoZ (A265_01442): DNA-directed RNA polymerase subunit omega [K03060; EC 2.7.7.6]

The pathway described above: RNA polymerase - Zymomonas mobilis subsp. mobilis CP4 = NRRL B-14023
KEGG pathway zmc03020
Class: Genetic Information Processing > Transcription
